# Purine metabolism - Tenacibaculum maritimum
KEGG pathway tmar00230
Organism: Tenacibaculum maritimum (Prokaryotes > Bacteria > Bacteroidota > Tenacibaculum)
The steps and any description are KEGG's general ones. This genome's genes are matched to them by orthology.
Class: Metabolism > Nucleotide metabolism

## De novo purine biosynthesis, PRPP + glutamine => IMP (module M00048, complete in this genome)
1) 5-Phospho-alpha-D-ribose 1-diphosphate + L-Glutamine => 5-Phosphoribosylamine. 5-Phosphoribosylamine + Diphosphate + L-Glutamate <=> L-Glutamine + 5-Phospho-alpha-D-ribose 1-diphosphate + H2O (R01072, EC 2.4.2.14). Catalysed by amidophosphoribosyltransferase: purF (MARIT_0260).
2) 5-Phosphoribosylamine => 5'-Phosphoribosylglycinamide. ATP + 5-Phosphoribosylamine + Glycine <=> ADP + Orthophosphate + 5'-Phosphoribosylglycinamide (R04144, EC 6.3.4.13). Catalysed by phosphoribosylamine---glycine ligase: purD (MARIT_3162).
3) 5'-Phosphoribosylglycinamide => 5'-Phosphoribosyl-N-formylglycinamide. 10-Formyltetrahydrofolate + 5'-Phosphoribosylglycinamide <=> Tetrahydrofolate + 5'-Phosphoribosyl-N-formylglycinamide (R04325, EC 2.1.2.2). Catalysed by phosphoribosylglycinamide formyltransferase 1: MARIT_0333.
4) 5'-Phosphoribosyl-N-formylglycinamide => 2-(Formamido)-N1-(5'-phosphoribosyl)acetamidine. ATP + 5'-Phosphoribosyl-N-formylglycinamide + L-Glutamine + H2O <=> ADP + Orthophosphate + 2-(Formamido)-N1-(5'-phosphoribosyl)acetamidine + L-Glutamate (R04463, EC 6.3.5.3). Catalysed by phosphoribosylformylglycinamidine synthase: purL (MARIT_1755).
5) 2-(Formamido)-N1-(5'-phosphoribosyl)acetamidine => Aminoimidazole ribotide. ATP + 2-(Formamido)-N1-(5'-phosphoribosyl)acetamidine <=> ADP + Orthophosphate + Aminoimidazole ribotide (R04208, EC 6.3.3.1). Catalysed by phosphoribosylformylglycinamidine cyclo-ligase: purM (MARIT_2466).
6) Aminoimidazole ribotide => 5-Carboxyamino-1-(5-phospho-D-ribosyl)imidazole. ATP + Aminoimidazole ribotide + HCO3- <=> ADP + Orthophosphate + 5-Carboxyamino-1-(5-phospho-D-ribosyl)imidazole (R07404, EC 6.3.4.18). Catalysed by 5-(carboxyamino)imidazole ribonucleotide synthase: purK (MARIT_0787).
7) 5-Carboxyamino-1-(5-phospho-D-ribosyl)imidazole <=> 1-(5-Phospho-D-ribosyl)-5-amino-4-imidazolecarboxylate (R07405, EC 5.4.99.18). Catalysed by 5-(carboxyamino)imidazole ribonucleotide mutase: purE (MARIT_0786).
8) 1-(5-Phospho-D-ribosyl)-5-amino-4-imidazolecarboxylate <=> 1-(5'-Phosphoribosyl)-5-amino-4-(N-succinocarboxamide)-imidazole. ATP + 1-(5-Phospho-D-ribosyl)-5-amino-4-imidazolecarboxylate + L-Aspartate <=> ADP + Orthophosphate + 1-(5'-Phosphoribosyl)-5-amino-4-(N-succinocarboxamide)-imidazole (R04591, EC 6.3.2.6). Catalysed by phosphoribosylaminoimidazole-succinocarboxamide synthase: purC (MARIT_1976).
9) 1-(5'-Phosphoribosyl)-5-amino-4-(N-succinocarboxamide)-imidazole <=> 1-(5'-Phosphoribosyl)-5-amino-4-imidazolecarboxamide. 1-(5'-Phosphoribosyl)-5-amino-4-(N-succinocarboxamide)-imidazole <=> Fumarate + 1-(5'-Phosphoribosyl)-5-amino-4-imidazolecarboxamide (R04559, EC 4.3.2.2). Catalysed by adenylosuccinate lyase: purB (MARIT_1828).
10) 1-(5'-Phosphoribosyl)-5-amino-4-imidazolecarboxamide => 1-(5'-Phosphoribosyl)-5-formamido-4-imidazolecarboxamide. 10-Formyltetrahydrofolate + 1-(5'-Phosphoribosyl)-5-amino-4-imidazolecarboxamide <=> Tetrahydrofolate + 1-(5'-Phosphoribosyl)-5-formamido-4-imidazolecarboxamide (R04560, EC 2.1.2.3). Catalysed by phosphoribosylaminoimidazolecarboxamide formyltransferase / IMP cyclohydrolase: purH (MARIT_0605).
11) 1-(5'-Phosphoribosyl)-5-formamido-4-imidazolecarboxamide <=> IMP. IMP + H2O <=> 1-(5'-Phosphoribosyl)-5-formamido-4-imidazolecarboxamide (R01127, EC 3.5.4.10). Catalysed by phosphoribosylaminoimidazolecarboxamide formyltransferase / IMP cyclohydrolase: purH.

## Guanine ribonucleotide biosynthesis, IMP => GDP,GTP (module M00050, complete in this genome)
1) IMP => Xanthosine 5'-phosphate. IMP + NAD+ + H2O <=> Xanthosine 5'-phosphate + NADH + H+ (R01130, EC 1.1.1.205). Catalysed by IMP dehydrogenase: guaB (MARIT_1658).
2) Xanthosine 5'-phosphate => GMP. ATP + Xanthosine 5'-phosphate + Ammonia <=> AMP + Diphosphate + GMP (R01230, EC 6.3.5.2). Catalysed by GMP synthase (glutamine-hydrolysing): guaA (MARIT_0891). Alternatively: ATP + Xanthosine 5'-phosphate + L-Glutamine + H2O <=> AMP + Diphosphate + GMP + L-Glutamate (R01231, EC 6.3.5.2). Catalysed by GMP synthase (glutamine-hydrolysing): guaA.
3) GMP <=> GDP. ATP + GMP <=> ADP + GDP (R00332, EC 2.7.4.8). Catalysed by guanylate kinase: gmk (MARIT_3041).
4) GDP <=> GTP. ATP + GDP <=> ADP + GTP (R00330, EC 2.7.4.6). Catalysed by nucleoside-diphosphate kinase: ndk (MARIT_2199).

## Adenine ribonucleotide biosynthesis, IMP => ADP,ATP (module M00049, complete in this genome)
1) IMP => N6-(1,2-Dicarboxyethyl)-AMP. GTP + IMP + L-Aspartate <=> GDP + Orthophosphate + N6-(1,2-Dicarboxyethyl)-AMP (R01135, EC 6.3.4.4). Catalysed by adenylosuccinate synthase: purA (MARIT_1836).
2) N6-(1,2-Dicarboxyethyl)-AMP => AMP. N6-(1,2-Dicarboxyethyl)-AMP <=> Fumarate + AMP (R01083, EC 4.3.2.2). Catalysed by adenylosuccinate lyase: purB.
3) AMP <=> ADP. ATP + AMP <=> 2 ADP (R00127, EC 2.7.4.3). Catalysed by adenylate kinase: adk_hprT (MARIT_2573), adk (MARIT_1829).
4) ADP <=> ATP. ATP + NDP <=> ADP + Nucleoside triphosphate (R00331, EC 2.7.4.6). Catalysed by nucleoside-diphosphate kinase: ndk.

## Deoxyribonucleotide biosynthesis, ADP/GDP/CDP/UDP => dATP/dGTP/dCTP/dUTP (module M00053, complete in this genome)
1) ADP => dADP. dADP + Thioredoxin disulfide + H2O <=> Thioredoxin + ADP (R02017, EC 1.17.4.1). Catalysed by ribonucleoside-diphosphate reductase alpha chain: MARIT_3115; ribonucleoside-diphosphate reductase beta chain: MARIT_3116.
2) dADP <=> dATP. ATP + dADP <=> ADP + dATP (R01137, EC 2.7.4.6). Catalysed by nucleoside-diphosphate kinase: ndk.
3) New starting compound: GDP => dGDP. dGDP + Thioredoxin disulfide + H2O <=> GDP + Thioredoxin (R02019, EC 1.17.4.1). Catalysed by ribonucleoside-diphosphate reductase alpha chain: MARIT_3115; ribonucleoside-diphosphate reductase beta chain: MARIT_3116.
4) dGDP <=> dGTP. ATP + dGDP <=> ADP + dGTP (R01857, EC 2.7.4.6). Catalysed by nucleoside-diphosphate kinase: ndk.
5) New starting compound: CDP => dCDP. dCDP + Thioredoxin disulfide + H2O <=> Thioredoxin + CDP (R02024, EC 1.17.4.1). Catalysed by ribonucleoside-diphosphate reductase alpha chain: MARIT_3115; ribonucleoside-diphosphate reductase beta chain: MARIT_3116.
6) dCDP => dCTP. ATP + dCDP <=> ADP + dCTP (R02326, EC 2.7.4.6). Catalysed by nucleoside-diphosphate kinase: ndk.
7) New starting compound: UDP => dUDP. dUDP + Thioredoxin disulfide + H2O <=> Thioredoxin + UDP (R02018, EC 1.17.4.1). Catalysed by ribonucleoside-diphosphate reductase alpha chain: MARIT_3115; ribonucleoside-diphosphate reductase beta chain: MARIT_3116.
8) dUDP => dUTP. ATP + dUDP <=> ADP + dUTP (R02331, EC 2.7.4.6). Catalysed by nucleoside-diphosphate kinase: ndk.

## Guanine ribonucleotide degradation, GMP => Urate (module M00959, complete in this genome)
1) GMP => Guanosine. GMP + H2O <=> Guanosine + Orthophosphate (R01227, EC 3.1.3.5). Catalysed by 5'-nucleotidase: MARIT_1875; 5'/3'-nucleotidase: surE (MARIT_2579); 5'-nucleotidase / UDP-sugar diphosphatase: MARIT_1667.
2) Guanosine <=> Guanine. Guanosine + Orthophosphate <=> Guanine + alpha-D-Ribose 1-phosphate (R02147, EC 2.4.2.1). Catalysed by purine-nucleoside phosphorylase: punA (MARIT_2902); purine-nucleoside phosphorylase: deoD (MARIT_0570).
3) Guanine => Xanthine. Guanine + H2O <=> Xanthine + Ammonia (R01676, EC 3.5.4.3). Catalysed by guanine deaminase: guaD (MARIT_1907).
4) Xanthine => Urate. Xanthine + NAD+ + H2O <=> Urate + NADH + H+ (R02103, EC 1.17.1.4). Catalysed by xanthine dehydrogenase small subunit: MARIT_1116; xanthine dehydrogenase large subunit: xdhA (MARIT_1115).

## Adenine ribonucleotide degradation, AMP => Urate (module M00958, partly present)
1) AMP => IMP. Reaction R00181. No gene is listed for this step.
2) IMP => Inosine. IMP + H2O <=> Inosine + Orthophosphate (R01126, EC 3.1.3.5). Catalysed by 5'-nucleotidase: MARIT_1875; 5'/3'-nucleotidase: surE; 5'-nucleotidase / UDP-sugar diphosphatase: MARIT_1667.
3) From the substrate of step 1: AMP => Adenosine. AMP + H2O <=> Adenosine + Orthophosphate (R00183, EC 3.1.3.5). Catalysed by 5'-nucleotidase: MARIT_1875; 5'/3'-nucleotidase: surE; 5'-nucleotidase / UDP-sugar diphosphatase: MARIT_1667.
4) Adenosine => Inosine. Reaction R01560. No gene is listed for this step.
5) Inosine <=> Hypoxanthine. Inosine + Orthophosphate <=> Hypoxanthine + alpha-D-Ribose 1-phosphate (R01863, EC 2.4.2.1). Catalysed by purine-nucleoside phosphorylase: punA; purine-nucleoside phosphorylase: deoD.
6) Hypoxanthine => Xanthine. Hypoxanthine + NAD+ + H2O <=> Xanthine + NADH + H+ (R01768, EC 1.17.1.4). Catalysed by xanthine dehydrogenase small subunit: MARIT_1116; xanthine dehydrogenase large subunit: xdhA.
7) Xanthine => Urate. Reaction R02103 (MARIT_1116, xdhA), as in step 4 of module M00959.

## Further reactions
- D-Ribose 5-phosphate => 5-Phospho-alpha-D-ribose 1-diphosphate. ATP + D-Ribose 5-phosphate <=> AMP + 5-Phospho-alpha-D-ribose 1-diphosphate (R01049, EC 2.7.6.1). Catalysed by ribose-phosphate pyrophosphokinase: MARIT_0877, prsA (MARIT_0073).
- Adenine => Hypoxanthine. Adenine + H2O <=> Hypoxanthine + Ammonia (R01244, EC 3.5.4.2). Catalysed by adenine deaminase: ade (MARIT_0657).
- Adenine <=> Deoxyadenosine. Deoxyadenosine + Orthophosphate <=> Adenine + 2-Deoxy-D-ribose 1-phosphate (R02557, EC 2.4.2.1). Catalysed by purine-nucleoside phosphorylase: punA; purine-nucleoside phosphorylase: deoD.
- Deoxyadenosine => dAMP. ATP + Deoxyadenosine <=> ADP + dAMP (R02089, EC 2.7.1.76). Catalysed by deoxyadenosine/deoxycytidine kinase: dck (MARIT_2639).
- dAMP <=> dADP. ATP + dAMP <=> ADP + dADP (R01547, EC 2.7.4.3). Catalysed by adenylate kinase: adk_hprT, adk.
- dAMP <=> Deoxyadenosine. dAMP + H2O <=> Deoxyadenosine + Orthophosphate (R02088, EC 3.1.3.5). Catalysed by 5'-nucleotidase: MARIT_1875; 5'/3'-nucleotidase: surE; 5'-nucleotidase / UDP-sugar diphosphatase: MARIT_1667.
- Deoxyinosine <=> Hypoxanthine. Deoxyinosine + Orthophosphate <=> Hypoxanthine + 2-Deoxy-D-ribose 1-phosphate (R02748, EC 2.4.2.1). Catalysed by purine-nucleoside phosphorylase: punA; purine-nucleoside phosphorylase: deoD.
- Adenosine <=> Adenine. Adenosine + Orthophosphate <=> Adenine + alpha-D-Ribose 1-phosphate (R01561, EC 2.4.2.1). Catalysed by purine-nucleoside phosphorylase: punA; purine-nucleoside phosphorylase: deoD.
- Xanthosine 5'-phosphate => Xanthosine. Xanthosine 5'-phosphate + H2O <=> Xanthosine + Orthophosphate (R02719, EC 3.1.3.5). Catalysed by 5'-nucleotidase: MARIT_1875; 5'/3'-nucleotidase: surE; 5'-nucleotidase / UDP-sugar diphosphatase: MARIT_1667.
- Xanthosine <=> Xanthine. Xanthosine + Orthophosphate <=> Xanthine + alpha-D-Ribose 1-phosphate (R02297, EC 2.4.2.1). Catalysed by purine-nucleoside phosphorylase: punA; purine-nucleoside phosphorylase: deoD.
- ATP => 3',5'-Cyclic AMP. ATP <=> 3',5'-Cyclic AMP + Diphosphate (R00089, EC 4.6.1.1). Catalysed by adenylate cyclase: MARIT_2973.
- dGTP => dGMP. dGTP + H2O <=> dGMP + Diphosphate (R01855, EC 3.6.1.-). Catalysed by XTP/dITP diphosphohydrolase: rdgB (MARIT_2232).
- dGMP <=> Deoxyguanosine. dGMP + H2O <=> Deoxyguanosine + Orthophosphate (R01968, EC 3.1.3.5). Catalysed by 5'-nucleotidase: MARIT_1875; 5'/3'-nucleotidase: surE; 5'-nucleotidase / UDP-sugar diphosphatase: MARIT_1667.
- dGMP <=> dGDP. ATP + dGMP <=> ADP + dGDP (R02090, EC 2.7.4.8). Catalysed by guanylate kinase: gmk.
- N6-Succino-2-amino-2'-deoxyadenylate => dZMP. N6-Succino-2-amino-2'-deoxyadenylate <=> dZMP + Fumarate (R12851, EC 4.3.2.2). Catalysed by adenylosuccinate lyase: purB.
- dZMP => dZDP. dZMP + ATP <=> dZDP + ADP (R12852, EC 2.7.4.8). Catalysed by guanylate kinase: gmk.
- dZDP => dZTP. dZDP + ATP <=> dZTP + ADP (R12853, EC 2.7.4.6). Catalysed by nucleoside-diphosphate kinase: ndk.
- Deoxyguanosine <=> Guanine. Deoxyguanosine + Orthophosphate <=> Guanine + 2-Deoxy-D-ribose 1-phosphate (R01969, EC 2.4.2.1). Catalysed by purine-nucleoside phosphorylase: punA; purine-nucleoside phosphorylase: deoD.
- dGTP => Deoxyguanosine. dGTP + H2O <=> Deoxyguanosine + Triphosphate (R01856, EC 3.1.5.1). Catalysed by dGTPase: MARIT_3114.
- GTP => Guanosine 3'-diphosphate 5'-triphosphate. ATP + GTP <=> AMP + Guanosine 3'-diphosphate 5'-triphosphate (R00429, EC 2.7.6.5). Catalysed by GTP diphosphokinase / guanosine-3',5'-bis(diphosphate) 3'-diphosphatase: relA (MARIT_1834).
- Guanosine 3'-diphosphate 5'-triphosphate <=> Guanosine 3',5'-bis(diphosphate). Guanosine 3'-diphosphate 5'-triphosphate + H2O <=> Guanosine 3',5'-bis(diphosphate) + Orthophosphate (R03409, EC 3.6.1.11, 3.6.1.40). Catalysed by exopolyphosphatase / guanosine-5'-triphosphate,3'-diphosphate pyrophosphatase: ppx (MARIT_2325).
- Guanosine 3',5'-bis(diphosphate) <=> GDP. Guanosine 3',5'-bis(diphosphate) + H2O <=> GDP + Diphosphate (R00336, EC 3.1.7.2). Catalysed by GTP diphosphokinase / guanosine-3',5'-bis(diphosphate) 3'-diphosphatase: relA.
- GTP => 3',5'-Cyclic GMP. GTP <=> 3',5'-Cyclic GMP + Diphosphate (R00434, EC 4.6.1.1). Catalysed by adenylate cyclase: MARIT_2973.
- IDP <=> ITP. ATP + IDP <=> ADP + ITP (R00722, EC 2.7.4.6). Catalysed by nucleoside-diphosphate kinase: ndk.
- ITP => IMP. ITP + H2O <=> IMP + Diphosphate (R00720, EC 3.6.1.66). Catalysed by XTP/dITP diphosphohydrolase: rdgB.
- alpha-D-Ribose 1-phosphate <=> D-Ribose 5-phosphate (R01057, EC 5.4.2.2). Catalysed by phosphoglucomutase: pgcA (MARIT_1478).
- XTP => Xanthosine 5'-phosphate. XTP + H2O <=> Xanthosine 5'-phosphate + Diphosphate (R02720, EC 3.6.1.66). Catalysed by XTP/dITP diphosphohydrolase: rdgB.
- dIDP <=> dITP. ATP + dIDP <=> ADP + dITP (R03530, EC 2.7.4.6). Catalysed by nucleoside-diphosphate kinase: ndk.
- dITP => 2'-Deoxyinosine 5'-phosphate. dITP + H2O <=> 2'-Deoxyinosine 5'-phosphate + Diphosphate (R03531, EC 3.6.1.66). Catalysed by XTP/dITP diphosphohydrolase: rdgB.
- 3'-AMP => Adenosine. 3'-AMP + H2O <=> Adenosine + Orthophosphate (R01562, EC 3.1.3.6). Catalysed by 5'/3'-nucleotidase: surE.
- Guanosine 3'-phosphate => Guanosine. Guanosine 3'-phosphate + H2O <=> Guanosine + Orthophosphate (R02148, EC 3.1.3.6). Catalysed by 5'/3'-nucleotidase: surE.
- Sulfate => Adenylyl sulfate. ATP + Sulfate <=> Diphosphate + Adenylyl sulfate (R00529, EC 2.7.7.4). Catalysed by sulfate adenylyltransferase subunit 1: cysN (MARIT_2607); sulfate adenylyltransferase subunit 2: cysD (MARIT_2606).

## Modules complete in this genome
- De novo purine biosynthesis, PRPP + glutamine => IMP (M00048)
- Adenine ribonucleotide biosynthesis, IMP => ADP,ATP (M00049)
- Guanine ribonucleotide biosynthesis, IMP => GDP,GTP (M00050)
- Deoxyribonucleotide biosynthesis, ADP/GDP/CDP/UDP => dATP/dGTP/dCTP/dUTP (M00053)
- PRPP biosynthesis, ribose-5P => PRPP (M00005)
- Guanine ribonucleotide degradation, GMP => Urate (M00959)
